Organism: Leptospira johnsonii. Proteins placed by automatic annotation (unreviewed entries).

Sub-pathway: N(2)-acetyl-L-ornithine from L-glutamate
Step 1 of 4: amino-acid N-acetyltransferase (EC 2.3.1.1); glutamate N-acetyltransferase (EC 2.3.1.35). Genes: argJ (LPTSP1_29240, A0A2P2D5N3)
  L-glutamate + acetyl-CoA = N-acetyl-L-glutamate + CoA + H(+) [RHEA:24292]
  N(2)-acetyl-L-ornithine + L-glutamate = N-acetyl-L-glutamate + L-ornithine [RHEA:15349]
Step 2 of 4: acetylglutamate kinase (EC 2.7.2.8). Genes: argB (LPTSP1_35320, A0A2P2D7A8)
  N-acetyl-L-glutamate + ATP = N-acetyl-L-glutamyl 5-phosphate + ADP [RHEA:14629]
Step 3 of 4: N-acetyl-gamma-glutamyl-phosphate reductase (EC 1.2.1.38). Genes: argC (LPTSP1_05390, A0A2P2CYZ7)
  N-acetyl-L-glutamate 5-semialdehyde + phosphate + NADP(+) = N-acetyl-L-glutamyl 5-phosphate + NADPH + H(+) [RHEA:21588]

Sub-pathway: carbamoyl phosphate from bicarbonate
Step 1 of 1: carbamoyl-phosphate synthase (glutamine-hydrolyzing) (EC 6.3.5.5). Genes: carA (LPTSP1_12060, A0A2P2D0Q8)
  hydrogencarbonate + L-glutamine + 2 ATP + H2O = carbamoyl phosphate + L-glutamate + 2 ADP + phosphate + 2 H(+) [RHEA:18633]
  L-glutamine + H2O = L-glutamate + NH4(+) [RHEA:15889]
Step 1 of 1: carbamoyl-phosphate synthase (glutamine-hydrolyzing) (EC 6.3.5.5); carbamoyl-phosphate synthase (ammonia) (EC 6.3.4.16). Genes: carB (LPTSP1_12450, A0A2P2D0Z2)
  hydrogencarbonate + L-glutamine + 2 ATP + H2O = carbamoyl phosphate + L-glutamate + 2 ADP + phosphate + 2 H(+) [RHEA:18633]
  hydrogencarbonate + NH4(+) + 2 ATP = carbamoyl phosphate + 2 ADP + phosphate + 2 H(+) [RHEA:18029]

Sub-pathway: L-arginine from L-ornithine and carbamoyl phosphate
Step 2 of 3: argininosuccinate synthase (EC 6.3.4.5). Genes: argG (LPTSP1_25420, A0A2P2D4G5)
  L-citrulline + L-aspartate + ATP = 2-(N(omega)-L-arginino)succinate + AMP + diphosphate + H(+) [RHEA:10932]
Step 3 of 3: argininosuccinate lyase (EC 4.3.2.1). Genes: argH (LPTSP1_04480, A0A2P2CYN5)
  2-(N(omega)-L-arginino)succinate = fumarate + L-arginine [RHEA:24020]

Pathway: L-arginine biosynthesis (amino-acid biosynthesis) in Leptospira johnsonii.
